3-dehydroquinate biosynthesis I

Organism: Glycine max
Source: SoyCyc table of 20230103 (computationally predicted pathway/genome database)

Identifier: PWY-6164
Pathway class: 3-Dehydroquinate Biosynthesis
Part of: chorismate biosynthesis I
Linked pathways: D-erythrose 4-phosphate -> pentose phosphate pathway (non-oxidative branch); 3-dehydroquinate -> chorismate biosynthesis from 3-dehydroquinate; phosphoenolpyruvate -> Glycolysis
Evidence in the reference record: experimental

Summary (from the reference record of this pathway):
Chorismate is an intermediate in the synthesis of three amino acids: L-phenylalanine, L-tyrosine and L-tryptophan. In addition it is a precursor of folic acid, ubiquinone, menaquinone, and enterochelin [PMID 4200844]. Chorismate is synthesized from 3-dehydroquinate, which can be synthesized in different pathways in different organisms. In this pathway, which describes 3-dehydroquinate biosynthesis in bacteria, it is synthesized from the common central metabolism intermediate D-erythrose 4-phosphate in two steps. The pathway describes the first part of the shikimate pathway (see chorismate biosynthesis I), and is found in prokaryotes (mostly bacteria) and several eukaryotes, including ascomycete fungi, apicomplexans, plants and algae [PMID 16963634]. In Escherichia coli, the first reaction in the pathway is catalyzed by three separate enzymes, each of which is subject to feedback inhibition by one of the three amino acids that are synthesized from chorismate - L-phenylalanine, L-tyrosine and L-tryptophan. The enzyme subject to regulation by tryptophan (encoded by aroH) cannot be inhibited more than 60 percent, ensuring that sufficient enzymatic activity is present to permit synthesis of the other four metabolites synthesized from chorismate even in the presence of all three amino acids.

Reaction steps:
1. phosphoenolpyruvate + D-erythrose 4-phosphate + H2O => 3-deoxy-D-arabino-heptulosonate 7-phosphate + phosphate (EC 2.5.1.54; DAHPSYN-RXN)
   enzyme: 3-deoxy-7-phosphoheptulonate synthase, encoded by Glyma.02G208400, Glyma.15G054700, Glyma.14G176600, Glyma.06G101700
2. 3-deoxy-D-arabino-heptulosonate 7-phosphate => 3-dehydroquinate + phosphate (EC 4.2.3.4; 3-DEHYDROQUINATE-SYNTHASE-RXN)
   enzyme: 3-dehydroquinate synthase, encoded by Glyma.01G164300, Glyma.11G078700

Genes (6): Glyma.02G208400, Glyma.15G054700, Glyma.14G176600, Glyma.06G101700, Glyma.01G164300, Glyma.11G078700
